Organism: Sorghum bicolor
Source: MapMan bin assignment (PLAZA 5.0)

Genes assigned to this bin (2):
- LOC8058085 (CCR4-NOT transcription complex subunit 1)
- LOC8081555 (CCR4-NOT transcription complex subunit 1)

MapMan bin: RNA processing > RNA surveillance > mRNA deadenylation-dependent decay > mRNA deadenylation > CCR4-NOT complex > scaffold component NOT1
Identifier: 16.4.2.1.2.3
Parent bin: RNA processing > RNA surveillance > mRNA deadenylation-dependent decay > mRNA deadenylation > CCR4-NOT complex
